# ABC transporters - Ferrimonas lipolytica
KEGG pathway fes02010
Organism: Ferrimonas lipolytica (Prokaryotes > Bacteria > other Gammaproteobacteria > Ferrimonas)
Genes are placed on KEGG's reference pathway by orthology. The organism may not use every step.
Class: Environmental Information Processing > Membrane transport

[Interactions and regulation (reference wiring, genes placed by orthology)]
- Orthophosphate is linked to the complex of pstB/HER31_04095 [pstB]/HER31_06190 [pstB] + pstA + pstC/HER31_09125 [pstC] + pstS/HER31_04080 [pstS]/HER31_06175 [pstS] (relation type not given).
- Tungstate is linked to the complex of HER31_14575 [tupC] + HER31_14570 [tupB] + HER31_14565 [tupA] (relation type not given).
- Nitrate/Nitrite/Cyanate is linked to the complex of HER31_18240 [nrtC] + HER31_18245 [nrtB] + HER31_18250 [nrtA] (relation type not given).
- Orthophosphoric monoester is linked to the complex of HER31_03190 [phnC] + HER31_03185 [phnE] + HER31_03195 [phnD]/HER31_07740 [phnD] (relation type not given).
- Sodium cation is linked to the complex of HER31_08080 [natA] + HER31_08075 [natB] (relation type not given).
- Spermidine/Putrescine is linked to the complex of potA + potB + potC + HER31_06785 [potD] (relation type not given).
- Fe3+ is linked to the complex of HER31_13705 [afuC] + HER31_13710 [afuB] + HER31_13715 [afuA] (relation type not given).
- Molybdate is linked to the complex of HER31_14670 [modC] + modB + modA (relation type not given).
- Lipoprotein is linked to the complex of lolD + HER31_03235 [lolC_E_F]/HER31_03245 [lolC_E_F] (relation type not given).
- L-Arginine/L-Lysine/L-Histidine is linked to the complex of HER31_12845 [artP] + HER31_12850 [artQ] + HER31_12855 [artR] (relation type not given).
- Lipopolysaccharide is linked to the complex of lptB + lptG + lptF (relation type not given).
- Heme is linked to the complex of ccmA + ccmB + HER31_17225 [ccmC] (relation type not given).
- L-Valine/L-Leucine/L-Isoleucine is linked to the complex of HER31_03095 [livF] + HER31_03070 [livG] + HER31_03085 [livM] + HER31_03080 [livH] + HER31_03090 [livK] (relation type not given).
- D-Methionine is linked to the complex of metN + HER31_08180 [metI] + metQ (relation type not given).
- Oligopeptide is linked to the complex of oppF + oppD + oppC + oppB + HER31_13320 [oppA] (relation type not given).
- Phospholipid is linked to the complex of HER31_13875 [mlaF] + mlaE + HER31_13860 [mlaC] + mlaD + HER31_13855 [mlaB] (relation type not given).
- Vitamin B12 is linked to HER31_04785 [btuF]/HER31_04825 [btuF]/HER31_06230 [btuF] (relation type not given).
- Adenosine/Inosine/Uridine is linked to the complex of HER31_05675 [bmpA] + HER31_05690 [nupC] + HER31_05680 [nupA] + HER31_05685 [nupB] (relation type not given).
- Zinc cation is linked to the complex of HER31_09360 [znuC] + HER31_09365 [znuB] + HER31_09355 [znuA] (relation type not given).
- AI-2/D-Ribose/D-Xylose is linked to the complex of rbsA + rbsC + rbsB (relation type not given).
- Biotin is linked to the complex of HER31_10655 [ecfT]/HER31_18520 [ecfT] + HER31_18515 [ecfA1] + HER31_18510 [ecfA2] (relation type not given).

[Genes]
- HER31_14565: solute-binding protein [K05772]
- HER31_14570: ABC transporter permease [K05773]
- HER31_14575: energy-coupling factor ABC transporter ATP-binding protein [K06857; EC 7.3.2.6]
- HER31_18250: ABC transporter substrate-binding protein [K15576]
- HER31_18245: ABC transporter permease [K15577]
- HER31_18240: ABC transporter ATP-binding protein [K15578; EC 7.3.2.4]
- modA (HER31_14745): molybdate ABC transporter substrate-binding protein [K02020]
- modB (HER31_14675): molybdate ABC transporter permease subunit [K02018]
- HER31_14670: ATP-binding cassette domain-containing protein [K02017; EC 7.3.2.5]
- HER31_13715: Fe(3+) ABC transporter substrate-binding protein [K02012]
- HER31_13710: iron ABC transporter permease [K02011]
- HER31_13705: ABC transporter ATP-binding protein [K02010; EC 7.2.2.7]
- HER31_06785: extracellular solute-binding protein [K11069]
- potC (HER31_06780): spermidine/putrescine ABC transporter permease PotC [K11070]
- potB (HER31_06775): spermidine/putrescine ABC transporter permease PotB [K11071]
- potA (HER31_06770): spermidine/putrescine ABC transporter ATP-binding protein PotA [K11072; EC 7.6.2.11]
- HER31_13860: toluene tolerance protein [K07323]
- mlaD (HER31_13865): outer membrane lipid asymmetry maintenance protein MlaD [K02067]
- mlaE (HER31_13870): lipid asymmetry maintenance ABC transporter permease subunit MlaE [K02066]
- HER31_13855: STAS domain-containing protein [K07122]
- HER31_13875: ATP-binding cassette domain-containing protein [K02065]
- HER31_05675: BMP family ABC transporter substrate-binding protein [K07335]
- HER31_05685: ABC transporter permease [K23535]
- HER31_05690: ABC transporter permease [K23536]
- HER31_05680: ABC transporter ATP-binding protein [K23537]
- rbsB (HER31_09655): ribose ABC transporter substrate-binding protein RbsB [K10439]
- rbsC (HER31_09660): ribose ABC transporter permease [K10440]
- rbsA (HER31_09665): ribose ABC transporter ATP-binding protein RbsA [K10441; EC 7.5.2.7]
- rbsD (HER31_09670): D-ribose pyranase [K06726; EC 5.4.99.62]
- HER31_04080: phosphate ABC transporter substrate-binding protein [K02040]
- HER31_06175: phosphate ABC transporter substrate-binding protein [K02040]
- pstS (HER31_09140): phosphate ABC transporter substrate-binding protein PstS family protein [K02040]
- pstC (HER31_04085): phosphate ABC transporter permease subunit PstC [K02037]
- pstC (HER31_06180): phosphate ABC transporter permease subunit PstC [K02037]
- HER31_09125: ABC transporter permease subunit [K02037]
- pstA (HER31_04090): phosphate ABC transporter permease PstA [K02038]
- pstA (HER31_06185): phosphate ABC transporter permease PstA [K02038]
- pstA (HER31_09120): phosphate ABC transporter permease PstA [K02038]
- HER31_04095: phosphate ABC transporter ATP-binding protein [K02036; EC 7.3.2.1]
- HER31_06190: phosphate ABC transporter ATP-binding protein [K02036; EC 7.3.2.1]
- pstB (HER31_09115): phosphate ABC transporter ATP-binding protein [K02036; EC 7.3.2.1]
- HER31_03195: putative selenate ABC transporter substrate-binding protein [K02044]
- HER31_07740: PhnD/SsuA/transferrin family substrate-binding protein [K02044]
- HER31_03185: ABC transporter permease [K02042]
- HER31_03190: ATP-binding cassette domain-containing protein [K02041; EC 7.3.2.2]
- HER31_12845: basic amino acid ABC transporter substrate-binding protein [K23059]
- HER31_12850: amino acid ABC transporter permease [K17077]
- HER31_12855: amino acid ABC transporter ATP-binding protein [K23060; EC 7.4.2.1]
- HER31_03090: ABC transporter substrate-binding protein [K01999]
- HER31_03080: branched-chain amino acid ABC transporter permease [K01997]
- HER31_03085: branched-chain amino acid ABC transporter permease [K01998]
- HER31_03070: ABC transporter ATP-binding protein [K01995]
- HER31_03095: ABC transporter ATP-binding protein [K01996]
- metQ (HER31_08185): methionine ABC transporter substrate-binding lipoprotein MetQ [K02073]
- HER31_08180: ABC transporter permease [K02072]
- metN (HER31_08175): methionine ABC transporter ATP-binding protein MetN [K02071]
- HER31_13320: peptide ABC transporter substrate-binding protein [K15580]
- oppB (HER31_13315): oligopeptide ABC transporter permease OppB [K15581]
- oppC (HER31_13310): oligopeptide ABC transporter permease OppC [K15582]
- oppD (HER31_13305): oligopeptide ABC transporter ATP-binding protein OppD [K15583]
- oppF (HER31_13300): murein tripeptide/oligopeptide ABC transporter ATP binding protein OppF [K10823]
- HER31_02265: ABC transporter substrate-binding protein [K19226]
- HER31_02260: ABC transporter permease [K19227]
- HER31_02255: ABC transporter permease subunit [K19228]
- HER31_02250: ATP-binding cassette domain-containing protein [K19229]
- HER31_02245: ATP-binding cassette domain-containing protein [K19230]
- HER31_04785: cobalamin-binding protein [K06858]
- HER31_04825: cobalamin-binding protein [K06858]
- HER31_06230: cobalamin-binding protein [K06858]
- HER31_09355: zinc ABC transporter solute-binding protein [K09815]
- HER31_09365: metal ABC transporter permease [K09816]
- HER31_09360: metal ABC transporter ATP-binding protein [K09817; EC 7.2.2.20]
- HER31_10655: hypothetical protein [K16785]
- HER31_18520: energy-coupling factor transporter transmembrane protein EcfT [K16785]
- HER31_18515: energy-coupling factor ABC transporter ATP-binding protein [K16786; EC 7.-.-.-]
- HER31_18510: ABC transporter ATP-binding protein [K16787; EC 7.-.-.-]
- HER31_08075: ABC transporter permease [K09696]
- HER31_08080: ATP-binding cassette domain-containing protein [K09697; EC 7.2.2.4]
- HER31_03235: lipoprotein-releasing ABC transporter permease subunit [K09808]
- HER31_03245: lipoprotein-releasing ABC transporter permease subunit [K09808]
- lolD (HER31_03240): lipoprotein-releasing ABC transporter ATP-binding protein LolD [K09810; EC 7.6.2.-]
- ccmD (HER31_17220): heme exporter protein CcmD [K02196]
- HER31_17225: heme ABC transporter permease [K02195]
- ccmB (HER31_17230): heme exporter protein CcmB [K02194]
- ccmA (HER31_17235): cytochrome c biogenesis heme-transporting ATPase CcmA [K02193; EC 7.6.2.5]
- lptF (HER31_18425): LPS export ABC transporter permease LptF [K07091]
- lptG (HER31_18420): LPS export ABC transporter permease LptG [K11720]
- lptB (HER31_13905): LPS export ABC transporter ATP-binding protein [K06861; EC 7.5.2.5]
- HER31_00335: ABC transporter permease subunit [K19341]
- HER31_00330: ABC transporter ATP-binding protein [K19340]
- HER31_15940: cell division protein FtsX [K09811]
- ftsE (HER31_15935): cell division ATP-binding protein FtsE [K09812]
- msbA (HER31_03270): lipid A export permease/ATP-binding protein MsbA [K11085; EC 7.5.2.6]
- HER31_07430: ATP-binding cassette domain-containing protein [K18889]
- HER31_07435: ATP-binding cassette domain-containing protein [K18890]
- HER31_06235: ABC transporter ATP-binding protein/permease [K24821]
- HER31_14600: type I secretion system permease/ATPase [K12541]
- cydC (HER31_07100): cysteine/glutathione ABC transporter ATP-binding protein/permease CydC [K16012]
- cydD (HER31_07095): cysteine/glutathione ABC transporter permease/ATP-binding protein CydD [K16013]
